4-hydroxy-2(1H)-quinolone biosynthesis in Minicystis rosea
Subsystem of Minicystis-rosea (paromita98/RECONSTRUCTION-OF-GENOME-SCALE-METABOLIC-MODEL), a genome-scale metabolic model of Minicystis rosea. It holds 4 reactions and 3 genes.

reaction | equation | compartment | EC | gene rule | PMID
rxn00726_c0: chorismate pyruvate-lyase (amino-accepting; anthranilate-forming) | NH3 + Chorismate -> Pyruvate + H+ + H2O + Anthranilate | cytosol | 4.1.3.27 | NZ_CP016211_1_10957723_10956398 and NZ_CP016211_1_6057544_6056990 | -
rxn00723_c0: Anthranilate:CoA ligase (AMP-forming) | ATP + CoA + Anthranilate -> AMP + PPi + Anthranilyl-CoA | cytosol | 6.2.1.32 | NZ_CP016211_1_3716692_3718239 | -
rxn00727_c0: Chorismate pyruvate-lyase (amino-accepting) | L-Glutamine + Chorismate -> Pyruvate + H+ + L-Glutamate + Anthranilate | cytosol | 4.1.3.27 | NZ_CP016211_1_10957723_10956398 and NZ_CP016211_1_6057544_6056990 | -
rxn05125_c0: N-Methylanthranilate:CoA ligase (AMP-forming) | ATP + CoA + N-Methylanthranilate -> AMP + PPi + N-Methylanthraniloyl-CoA | cytosol | 6.2.1.32 | NZ_CP016211_1_3716692_3718239 | -